Sulfur metabolism in Austrofundulus limnaeus

Class: Energy metabolism. Proteins placed by automatic annotation (unreviewed entries).

Member: sulfite oxidase (EC 1.8.3.1). Genes: suox (A0A2I4D558)
  sulfite + O2 + H2O = sulfate + H2O2 [RHEA:24600]
